Pyrroloquinoline quinone biosynthesis in Crossiella cryophila

Class: Cofactor biosynthesis. Proteins placed by automatic annotation (unreviewed entries).

Member: pyrroloquinoline-quinone synthase (EC 1.3.3.11). Genes: pqqC (HNR67_000252, A0A7W7C6J2)
  6-(2-amino-2-carboxyethyl)-7,8-dioxo-1,2,3,4,7,8-hexahydroquinoline-2,4-dicarboxylate + 3 O2 = pyrroloquinoline quinone + 2 H2O2 + 2 H2O + H(+) [RHEA:10692]
Member: PqqA peptide cyclase (EC 1.21.98.4). Genes: pqqE (HNR67_000254, A0A7W7FPS2)
  [PQQ precursor protein] + S-adenosyl-L-methionine = E-Y cross-linked-[PQQ precursor protein] + 5'-deoxyadenosine + L-methionine + H(+) [RHEA:56836]
Other members. Genes: HNR67_000251 (A0A7W7C6L5), pqqB (HNR67_000255, A0A7W7FQG6), HNR67_000253 (A0A7W7FQS6)
